# Protein biosynthesis > translation initiation > Pre-Initiation Complex (PIC) module > eIF3 mRNA-to-PIC binding complex > component eIF3a

Organism: Chenopodium quinoa
Source: MapMan bin assignment (PLAZA 5.0)

Genes assigned to this bin (4):
AUR62005245, AUR62026623, AUR62034877, LOC110736808

Identifier: 17.4.1.3.1
Parent bin: Protein biosynthesis > translation initiation > Pre-Initiation Complex (PIC) module > eIF3 mRNA-to-PIC binding complex
